Organism: Populus alba x Populus glandulosa

Receptors in cell-cell communication lists:
- Pag.A10G000517.1.v3.1: listed by PlantPhoneDB; from orthologs
- Pag.A10G000517.2.v3.1: listed by PlantPhoneDB; from orthologs
- Pag.A14G000694.1.v3.1: listed by PlantPhoneDB; from orthologs
- Pag.A14G000698.1.v3.1: listed by PlantPhoneDB; from orthologs
- Pag.A14G000698.2.v3.1: listed by PlantPhoneDB; from orthologs
- Pag.A14G000698.3.v3.1: listed by PlantPhoneDB; from orthologs
- Pag.A14G001726.1.v3.1: listed by PlantPhoneDB; from orthologs
- Pag.A14G001746.1.v3.1: listed by PlantPhoneDB; from orthologs
- Pag.A18G001520.1.v3.1: listed by PlantPhoneDB; from orthologs
- Pag.B10G000287.1.v3.1: listed by PlantPhoneDB; from orthologs
- Pag.B10G000287.2.v3.1: listed by PlantPhoneDB; from orthologs
- Pag.B14G000647.1.v3.1: listed by PlantPhoneDB; from orthologs
- Pag.B14G000647.2.v3.1: listed by PlantPhoneDB; from orthologs
- Pag.B14G000647.3.v3.1: listed by PlantPhoneDB; from orthologs
- Pag.B14G000647.4.v3.1: listed by PlantPhoneDB; from orthologs
- Pag.B14G001653.1.v3.1: listed by PlantPhoneDB; from orthologs

Ligand: Pag.B06G000856.2.v3.1